Organism: Mucilaginibacter arboris. Proteins placed by automatic annotation (unreviewed entries).

Sub-pathway: menaquinol from 1,4-dihydroxy-2-naphthoate
Step 2 of 2: demethylmenaquinone methyltransferase (EC 2.1.1.163). Genes: ubiE (GO621_05185, A0A7K1SUL6)
  a 2-demethylmenaquinol + S-adenosyl-L-methionine = a menaquinol + S-adenosyl-L-homocysteine + H(+) [RHEA:42640]

Not placed at a step:
Member: futalosine hydrolase (EC 3.2.2.26). Genes: mqnB (GO621_07265, A0A7K1SVM0)
  futalosine + H2O = dehypoxanthine futalosine + hypoxanthine [RHEA:25904]
Member: aminodeoxyfutalosine synthase (EC 2.5.1.120). Genes: mqnE (GO621_10665, A0A7K1SXM1)
  3-[(1-carboxyvinyl)-oxy]benzoate + S-adenosyl-L-methionine + H2O = 6-amino-6-deoxyfutalosine + hydrogencarbonate + L-methionine + H(+) [RHEA:33075]
Member: 5,8-dihydroxy-2-naphthoate synthase (EC 4.1.99.29). Genes: mqnD (GO621_07270, A0A7K1SVL7)
  cyclic dehypoxanthinylfutalosinate = 1,4-dihydroxy-6-naphthoate + dihydroxyacetone [RHEA:33087]
Member: chorismate dehydratase (EC 4.2.1.151). Genes: mqnA (GO621_10675, A0A7K1SY97)
  chorismate = 3-[(1-carboxyvinyl)-oxy]benzoate + H2O [RHEA:40051]

Pathway: menaquinone biosynthesis (quinol/quinone metabolism) in Mucilaginibacter arboris.
